# Staphylococcus aureus 61

Carbohydrate-active enzymes of this genome, by CAZy family (locus or protein name [GenBank protein]).
Taxonomy ID: 1280
Lineage: cellular organisms; Bacteria; Bacillati; Bacillota; Bacilli; Caryophanales; Staphylococcaceae; Staphylococcus
Glycoside Hydrolases (GH) in 14 proteins; GlycosylTransferases (GT) in 22 proteins; Polysaccharide Lyases (PL) in 1 proteins; Carbohydrate Esterases (CE) in 2 proteins; Carbohydrate-Binding Modules (CBM) in 6 proteins

GH1
  CGP89_00236 (BglA) [AXJ34701.1]
  CGP89_02220 (LacG) [AXJ36603.1]
GH13
  CGP89_01423 (MalL) [AXJ35829.1]
  CGP89_00443 (TreA) [AXJ34905.1]
GH32
  CGP89_00880 (ScrB) [AXJ35329.1]
GH73
  CGP89_02691 [AXJ37066.1]
  CGP89_02332 (Atl_4) [AXJ36715.1]
  CGP89_01947 (Atl_3) [AXJ36348.1]
  CGP89_01165 (Atl_1) [AXJ35571.1]
  CGP89_01809 (Atl_2) [AXJ36212.1]
GH170
  CGP89_00159 [AXJ34624.1]
GHnc
  CGP89_02591 (IsaA) [AXJ36970.1]
  CGP89_02126 (SceD) [AXJ36517.1]
  CGP89_00951 (Mepm_1) [AXJ35398.1]
GT2
  CGP89_00619 (TagX) [AXJ35072.1]
  CGP89_00683 (CsbB) [AXJ35136.1]
  CGP89_00228 (EpsJ) [AXJ34693.1]
  CGP89_02713 (IcaA) [AXJ37088.1]
  CGP89_02585 (CrtQ) [AXJ36964.1]
GT4
  CGP89_00543 (Tage_3) [AXJ34996.1]
  CGP89_00130 [AXJ34595.1]
  CGP89_01472 (PimB) [AXJ35878.1]
  CGP89_00052 (Tage_1) [AXJ34519.1]
  CGP89_00542 (Tage_2) [AXJ34995.1]
  CGP89_00099 (EpsD) [AXJ34564.1]
  CGP89_00127 [AXJ34592.1]
  CGP89_02695 (Gtf1) [AXJ37070.1]
GT8
  CGP89_02694 (Gtf2) [AXJ37069.1]
GT26
  CGP89_00615 (TagA) [AXJ35068.1]
GT28
  CGP89_01511 (MurG) [AXJ35917.1]
  CGP89_01982 (UgtP) [AXJ36381.1]
GT51
  CGP89_01207 (MrcA) [AXJ35613.1]
  CGP89_01480 (PonA) [AXJ35886.1]
  CGP89_01028 (MgT) [AXJ35475.1]
GT119
  CGP89_01887 (FtsW) [AXJ36290.1]
  CGP89_02115 (RodA) [AXJ36506.1]
PL8
  CGP89_02232 (HylB) [AXJ36615.1]
CE4
  CGP89_02715 (IcaB) [AXJ37090.1]
CE9
  CGP89_00680 (NagA) [AXJ35133.1]
CBM50
  CGP89_01682 (Lytn_2) [AXJ36088.1]
  CGP89_00081 (SpA) [AXJ34546.1]
  CGP89_01450 (EbpS) [AXJ35856.1]
  CGP89_00734 (Ssaa_1) [AXJ35187.1]
CBM50+CBM50
  CGP89_00643 (Sle1_2) [AXJ35096.1]
CBM50+CBM50+CBM50
  CGP89_00432 (Sle1_1) [AXJ34895.1]